L-kynurenine degradation in Burkholderia vietnamiensis G4

Class: Amino-acid degradation. Proteins placed by automatic annotation (unreviewed entries).

Sub-pathway: L-alanine and anthranilate from L-kynurenine
Step 1 of 1: kynureninase (EC 3.7.1.3). Genes: kynU (Bcep1808_2700, A4JHD8)
  3-hydroxy-L-kynurenine + H2O = 3-hydroxyanthranilate + L-alanine + H(+) [RHEA:25143]
  L-kynurenine + H2O = anthranilate + L-alanine + H(+) [RHEA:16813]
